L-histidine biosynthesis in Pontiella sulfatireligans

Class: Amino-acid biosynthesis. Proteins placed by automatic annotation (unreviewed entries).

Sub-pathway: L-histidine from 5-phospho-alpha-D-ribose 1-diphosphate
Step 1 of 9: ATP phosphoribosyltransferase (EC 2.4.2.17). Genes: hisG (SCARR_01325, A0A6C2UGK8)
  1-(5-phospho-beta-D-ribosyl)-ATP + diphosphate = 5-phospho-alpha-D-ribose 1-diphosphate + ATP [RHEA:18473]
Step 3 of 9: phosphoribosyl-AMP cyclohydrolase (EC 3.5.4.19). Genes: hisI (SCARR_02580, A0A6C2UM63)
  1-(5-phospho-beta-D-ribosyl)-5'-AMP + H2O = 1-(5-phospho-beta-D-ribosyl)-5-[(5-phospho-beta-D-ribosylamino)methylideneamino]imidazole-4-carboxamide [RHEA:20049]
Step 5 of 9: imidazole glycerol-phosphate synthase (EC 4.3.2.10). Genes: hisF (SCARR_02581, A0A6C2UK86)
  5-[(5-phospho-1-deoxy-D-ribulos-1-ylimino)methylamino]-1-(5-phospho-beta-D-ribosyl)imidazole-4-carboxamide + L-glutamine = D-erythro-1-(imidazol-4-yl)glycerol 3-phosphate + 5-amino-1-(5-phospho-beta-D-ribosyl)imidazole-4-carboxamide + L-glutamate + H(+) [RHEA:24793]
Step 5 of 9: imidazole glycerol-phosphate synthase (EC 4.3.2.10); glutaminase (EC 3.5.1.2). Genes: hisH (SCARR_04448, A0A6C2UQ09)
  5-[(5-phospho-1-deoxy-D-ribulos-1-ylimino)methylamino]-1-(5-phospho-beta-D-ribosyl)imidazole-4-carboxamide + L-glutamine = D-erythro-1-(imidazol-4-yl)glycerol 3-phosphate + 5-amino-1-(5-phospho-beta-D-ribosyl)imidazole-4-carboxamide + L-glutamate + H(+) [RHEA:24793]
  L-glutamine + H2O = L-glutamate + NH4(+) [RHEA:15889]
Step 6 of 9: imidazoleglycerol-phosphate dehydratase (EC 4.2.1.19). Genes: hisB (SCARR_04442, A0A6C2UQK7)
  D-erythro-1-(imidazol-4-yl)glycerol 3-phosphate = 3-(imidazol-4-yl)-2-oxopropyl phosphate + H2O [RHEA:11040]
Step 7 of 9: histidinol-phosphate transaminase (EC 2.6.1.9). Genes: hisC_1 (SCARR_02200, A0A6C2UJK3), hisC_2 (SCARR_05031, A0A6C2USK7)
  L-histidinol phosphate + 2-oxoglutarate = 3-(imidazol-4-yl)-2-oxopropyl phosphate + L-glutamate [RHEA:23744]
